Pathway: Butanoate metabolism - Gossypium raimondii
KEGG pathway gra00650
Organism: Gossypium raimondii (Eukaryotes > Plants > Eudicots > Mallow family)
Derived from the reference map by orthology, which does not show that the pathway is active here.
Class: Metabolism > Carbohydrate metabolism

[GABA (gamma-Aminobutyrate) shunt (module M00027, complete in this genome)]
1) L-Glutamate => 4-Aminobutanoate. L-Glutamate <=> 4-Aminobutanoate + CO2 (R00261, EC 4.1.1.15). Catalysed by glutamate decarboxylase: 105764387, 105765702, 105785601, 105794343, 105800034.
2) 4-Aminobutanoate <=> Succinate semialdehyde. 4-Aminobutanoate + Pyruvate <=> Succinate semialdehyde + L-Alanine (R10178, EC 2.6.1.96). Catalysed by 4-aminobutyrate---pyruvate transaminase: 105793534, 105803492.
3) Succinate semialdehyde => Succinate. Succinate semialdehyde + NAD+ + H2O <=> Succinate + NADH + H+ (R00713, EC 1.2.1.24). Catalysed by succinate-semialdehyde dehydrogenase, mitochondrial: 105782967.

[Ketone body biosynthesis, acetyl-CoA => acetoacetate/3-hydroxybutyrate/acetone (module M00088, partly present)]
1) Acetyl-CoA <=> Acetoacetyl-CoA. 2 Acetyl-CoA <=> CoA + Acetoacetyl-CoA (R00238, EC 2.3.1.9). Catalysed by acetyl-CoA C-acetyltransferase: 105773847, 105803403.
2) Acetoacetyl-CoA + Acetyl-CoA => (S)-3-Hydroxy-3-methylglutaryl-CoA. (S)-3-Hydroxy-3-methylglutaryl-CoA + CoA <=> Acetyl-CoA + H2O + Acetoacetyl-CoA (R01978, EC 2.3.3.10). Catalysed by hydroxymethylglutaryl-CoA synthase: 105765184, 105789162, 105792164.
3) (S)-3-Hydroxy-3-methylglutaryl-CoA => Acetoacetate + Acetyl-CoA. (S)-3-Hydroxy-3-methylglutaryl-CoA <=> Acetyl-CoA + Acetoacetate (R01360, EC 4.1.3.4). Catalysed by hydroxymethylglutaryl-CoA lyase: 105761570, 105794001.
4) Acetoacetate <=> (R)-3-Hydroxybutanoate. Reaction R01361. No gene is listed for this step.
5) From the product of step 3: Acetoacetate => Acetone. Reaction R01366. No gene is listed for this step.

[Further reactions]
* Pyruvate => (S)-2-Acetolactate. (S)-2-Acetolactate + CO2 <=> 2 Pyruvate (R00226, EC 2.2.1.6). Catalysed by acetolactate synthase I/II/III large subunit: 105776726, 105796386; acetolactate synthase I/III small subunit: 105783847, 105796317.
* Butanoic acid => Butanoyl-CoA. ATP + Butanoic acid + CoA <=> AMP + Diphosphate + Butanoyl-CoA (R01176, EC 6.2.1.2). Catalysed by acetate/butyrate---CoA ligase: 105777138, 105796889, 105796890, 105798883.
* Crotonoyl-CoA <=> (S)-3-Hydroxybutanoyl-CoA. (S)-3-Hydroxybutanoyl-CoA <=> Crotonoyl-CoA + H2O (R03026, EC 4.2.1.17). Catalysed by enoyl-CoA hydratase: 105797214.
* (S)-3-Hydroxybutanoyl-CoA <=> Acetoacetyl-CoA. (S)-3-Hydroxybutanoyl-CoA + NADP+ <=> Acetoacetyl-CoA + NADPH + H+ (R01976, EC 1.1.1.157). Catalysed by 3-hydroxybutyryl-CoA dehydrogenase: 105778930.
* 2-Oxoglutarate => 2-Hydroxyglutarate. 2-Hydroxyglutarate + FAD <=> 2-Oxoglutarate + FADH2 (R03534, EC 1.1.99.2). Catalysed by 2-hydroxyglutarate dehydrogenase: 105786167.
* 4-Hydroxybutanoic acid <=> Succinate semialdehyde. 4-Hydroxybutanoic acid + NADP+ <=> Succinate semialdehyde + H+ + NADPH (R09281, EC 1.1.1.-). Catalysed by glyoxylate/succinic semialdehyde reductase: 105776842, 105790362, 105803374.

[Compounds on the reference map, across all species]
Pyruvate; Acetyl-CoA; L-Glutamate; 2-Oxoglutarate; Succinate; Succinyl-CoA; Fumarate; Methanol; Butanoyl-CoA; Acetoacetate; Acetone; Succinate semialdehyde; Butanoic acid; Acetoacetyl-CoA; 4-Aminobutanoate; (S)-3-Hydroxy-3-methylglutaryl-CoA; (R)-Malate; Diacetyl; (R)-Acetoin; Crotonoyl-CoA; 4-Hydroxybutanoic acid; (R)-3-Hydroxybutanoate; (S)-3-Hydroxybutanoyl-CoA; Maleic acid; Butanal; (S)-Acetoin; Propan-2-ol; Vinylacetyl-CoA; Glutaconyl-1-CoA; Butanoylphosphate; 2-Hydroxyglutarate; (R,R)-Butane-2,3-diol; (S,S)-Butane-2,3-diol; 2-Hydroxyglutaryl-CoA; (R)-3-Hydroxybutanoyl-CoA; (R)-3-((R)-3-Hydroxybutanoyloxy)butanoate; (S)-2-Acetolactate; 1-Butanol; Poly-beta-hydroxybutyrate; 3-Butynoate; 3-Butyn-1-al; 3-Butyn-1-ol; 4-Hydroxybutyryl-CoA; Methyl acetate; meso-2,3-Butanediol; Propane; Butane

[Modules complete in this genome]
* GABA (gamma-Aminobutyrate) shunt (M00027)

[Related pathways]
* Glycolysis / Gluconeogenesis; Citrate cycle (TCA cycle); Alanine, aspartate and glutamate metabolism; Arginine and proline metabolism; Pyruvate metabolism; Vitamin B6 metabolism
